DTTP biosynthesis in Haloferax marinisediminis

Class: Pyrimidine metabolism. Proteins placed by automatic annotation (unreviewed entries).

Member: thymidylate synthase (EC 2.1.1.45). Genes: thyA (GJR98_09395, A0A6G1Z3D5)
  dUMP + (6R)-5,10-methylene-5,6,7,8-tetrahydrofolate = 7,8-dihydrofolate + dTMP [RHEA:12104]
